Organism: Theropithecus gelada. Proteins placed by automatic annotation (unreviewed entries).

Sub-pathway: isocitrate from oxaloacetate
Step 1 of 2: citrate synthase (unknown stereospecificity) (EC 2.3.3.16); citrate (Si)-synthase (EC 2.3.3.1). Genes: CS (A0A8D2F8A3)
  oxaloacetate + acetyl-CoA + H2O = citrate + CoA + H(+) [RHEA:16845]
Step 2 of 2: aconitate hydratase (EC 4.2.1.3). Genes: ACO2 (A0A8D2EPM1)
  citrate = D-threo-isocitrate [RHEA:10336]

Sub-pathway: succinyl-CoA from 2-oxoglutarate (dehydrogenase route)
Step 1 of 1: dihydrolipoyllysine-residue succinyltransferase (EC 2.3.1.61). Genes: DLST (A0A8D2G6V8)
  N(6)-[(R)-dihydrolipoyl]-L-lysyl-[protein] + succinyl-CoA = N(6)-[(R)-S(8)-succinyldihydrolipoyl]-L-lysyl-[protein] + CoA [RHEA:15213]

Sub-pathway: succinate from succinyl-CoA (ligase route)
Step 1 of 1: succinate--CoA ligase (ADP-forming) (EC 6.2.1.5). Genes: SUCLA2 (A0A8D2EBE0)
  succinate + ATP + CoA = succinyl-CoA + ADP + phosphate [RHEA:17661]
Step 1 of 1: succinate--CoA ligase (ADP-forming) (EC 6.2.1.5); succinate--CoA ligase (GDP-forming) (EC 6.2.1.4). Genes: SUCLG1 (A0A8D2FR73)
  succinate + ATP + CoA = succinyl-CoA + ADP + phosphate [RHEA:17661]
  GTP + succinate + CoA = succinyl-CoA + GDP + phosphate [RHEA:22120]
Step 1 of 1: succinate--CoA ligase (GDP-forming) (EC 6.2.1.4). Genes: SUCLG2 (A0A8D2G8W7)
  GTP + succinate + CoA = succinyl-CoA + GDP + phosphate [RHEA:22120]

Sub-pathway: fumarate from succinate (eukaryal route)
Step 1 of 1: succinate dehydrogenase (EC 1.3.5.1). Genes: ENSTGEG00000014494.1 (A0A8D2FB86), SDHB (A0A8D2G527)
  a quinone + succinate = fumarate + a quinol [RHEA:40523]
  (R)-malate + a quinone = enol-oxaloacetate + a quinol [RHEA:79827]
  (S)-malate + a quinone = enol-oxaloacetate + a quinol [RHEA:79831]
Step 1 of 1: succinate dehydrogenase (EC 1.3.5.1). Genes: ENSTGEG00000000499.1 (A0A8D2E6K8)
  a quinone + succinate = fumarate + a quinol [RHEA:40523]
  (R)-malate + a quinone = enol-oxaloacetate + a quinol [RHEA:79827]
  (S)-malate + a quinone = enol-oxaloacetate + a quinol [RHEA:79831]
  a ubiquinone + succinate = a ubiquinol + fumarate [RHEA:13713]
Step 1 of 1: succinate dehydrogenase (EC 1.3.5.1). Genes: ENSTGEG00000000499.1 (A0A8D2E3F7)
  (R)-malate + a quinone = enol-oxaloacetate + a quinol [RHEA:79827]
  (S)-malate + a quinone = enol-oxaloacetate + a quinol [RHEA:79831]
  a ubiquinone + succinate = a ubiquinol + fumarate [RHEA:13713]

Sub-pathway: (S)-malate from fumarate
Step 1 of 1: fumarate hydratase (EC 4.2.1.2). Genes: FH (A0A8D2FHL7)
  (S)-malate = fumarate + H2O [RHEA:12460]

Not placed at a step:
Other members. Genes: SUCLA2 (A0A8D2EBK1), ENSTGEG00000020408.1 (A0A8D2K5L0)

Pathway: tricarboxylic acid cycle (carbohydrate metabolism) in Theropithecus gelada.
